Organism: Paenibacillus pinisoli. Proteins placed by automatic annotation (unreviewed entries).

Sub-pathway: menaquinol from 1,4-dihydroxy-2-naphthoate
Step 2 of 2: demethylmenaquinone methyltransferase (EC 2.1.1.163). Genes: menG (D3P09_20530, A0A3A6PCU1)
  a 2-demethylmenaquinol + S-adenosyl-L-methionine = a menaquinol + S-adenosyl-L-homocysteine + H(+) [RHEA:42640]

Not placed at a step:
Member: futalosine hydrolase (EC 3.2.2.26). Genes: mqnB (D3P09_23685, A0A3A6PCA6)
  futalosine + H2O = dehypoxanthine futalosine + hypoxanthine [RHEA:25904]
Member: aminodeoxyfutalosine synthase (EC 2.5.1.120). Genes: mqnE (D3P09_08000, A0A3A6PI34)
  3-[(1-carboxyvinyl)-oxy]benzoate + S-adenosyl-L-methionine + H2O = 6-amino-6-deoxyfutalosine + hydrogencarbonate + L-methionine + H(+) [RHEA:33075]
Member: cyclic dehypoxanthinyl futalosine synthase (EC 1.21.98.1). Genes: mqnC (D3P09_07650, A0A3A6PEY8)
  dehypoxanthine futalosine + S-adenosyl-L-methionine = cyclic dehypoxanthinylfutalosinate + 5'-deoxyadenosine + L-methionine + H(+) [RHEA:33083]
Member: 5,8-dihydroxy-2-naphthoate synthase (EC 4.1.99.29). Genes: mqnD (D3P09_23680, A0A3A6PB64)
  cyclic dehypoxanthinylfutalosinate = 1,4-dihydroxy-6-naphthoate + dihydroxyacetone [RHEA:33087]
Member: chorismate dehydratase (EC 4.2.1.151). Genes: mqnA (D3P09_20545, A0A3A6PE99)
  chorismate = 3-[(1-carboxyvinyl)-oxy]benzoate + H2O [RHEA:40051]
Other members. Genes: D3P09_03985 (A0A3A6PIT0)

Pathway: menaquinone biosynthesis (quinol/quinone metabolism) in Paenibacillus pinisoli.
